Organism: Ustilaginoidea virens. Proteins placed by automatic annotation (unreviewed entries).

Sub-pathway: XMP from IMP
Step 1 of 1: IMP dehydrogenase (EC 1.1.1.205). Genes: UV8b_02178 (A0A063BL83)
  IMP + NAD(+) + H2O = XMP + NADH + H(+) [RHEA:11708]

Pathway: XMP biosynthesis via de novo pathway (purine metabolism) in Ustilaginoidea virens.
